Pathway: Polyketide sugar unit biosynthesis - Vitreoscilla sp. C1
KEGG pathway vit00523
Organism: Vitreoscilla sp. C1 (Prokaryotes > Bacteria > Betaproteobacteria > Vitreoscilla)
The steps and any description are KEGG's general ones. This genome's genes are matched to them by orthology.
Class: Metabolism > Metabolism of terpenoids and polyketides

[dTDP-L-Rha biosynthesis, Glc-1P => dTDP-L-Rha (module M00793, complete in this genome)]
1. D-Glucose 1-phosphate => dTDP-glucose. dTTP + D-Glucose 1-phosphate <=> Diphosphate + dTDP-glucose (R02328, EC 2.7.7.24). Catalysed by glucose-1-phosphate thymidylyltransferase: ADP71_03450.
2. dTDP-glucose => dTDP-4-oxo-6-deoxy-D-glucose. dTDP-glucose <=> dTDP-4-oxo-6-deoxy-D-glucose + H2O (R06513, EC 4.2.1.46). Catalysed by dTDP-glucose 4,6-dehydratase: ADP71_03460.
3. dTDP-4-oxo-6-deoxy-D-glucose <=> dTDP-4-dehydro-beta-L-rhamnose (R06514, EC 5.1.3.13). Catalysed by dTDP-4-dehydrorhamnose 3,5-epimerase: ADP71_03440.
4. dTDP-4-dehydro-beta-L-rhamnose => dTDP-L-rhamnose. dTDP-L-rhamnose + NADP+ <=> dTDP-4-dehydro-beta-L-rhamnose + NADPH + H+ (R02777, EC 1.1.1.133). Catalysed by dTDP-4-dehydrorhamnose reductase: ADP71_03430.

[Compounds on the reference map, across all species]
D-Glucose 1-phosphate; dTDP-4-dehydro-beta-L-rhamnose; dTDP-glucose; dTDP-6-deoxy-beta-L-talose; dTDP-L-rhamnose; dTDP-4-amino-4,6-dideoxy-D-glucose; dTDP-D-glucuronate; dTDP-3,4-dioxo-2,6-dideoxy-D-glucose; dTDP-D-fucose; dTDP-4-dimethylamino-4,6-dideoxy-5-C-methyl-D-allose; dTDP-4-oxo-5-C-methyl-L-rhamnose; dTDP-4-amino-4,6-dideoxy-5-C-methyl-D-allose; dTDP-4-oxo-6-deoxy-D-glucose; dTDP-3-oxo-6-deoxy-D-glucose; dTDP-3-oxo-4,6-dideoxy-D-glucose; dTDP-3-amino-3,4,6-trideoxy-D-glucose; dTDP-D-desosamine; dTDP-6-deoxy-D-allose; dTDP-3-methyl-4-oxo-2,6-dideoxy-L-allose; dTDP-L-mycarose; Maltol; dTDP-L-megosamine; dTDP-L-olivose; dTDP-L-oleandrose; dTDP-4-oxo-2,6-dideoxy-D-glucose; dTDP-3-amino-3,6-dideoxy-D-glucose; dTDP-4-oxo-6-deoxy-D-allose; dTDP-4-oxo-2,6-dideoxy-L-mannose; dTDP-4-oxo-2,6-dideoxy-D-allose; dTDP-D-mycaminose; dTDP-3-amino-2,3,6-trideoxy-4-keto-D-glucose; dTDP-5-dimethyl-L-lyxose; dTDP-3-oxo-2,6-dideoxy-D-glucose; dTDP-2,6-dideoxy-D-kanosamine; dTDP-D-angolosamine; dTDP-4-oxo-2,3,6-trideoxy-D-glucose; dTDP-4-amino-2,3,4,6-tetradeoxy-D-glucose; dTDP-D-forosamine; dTDP-3-methyl-4-oxo-2,6-dideoxy-D-glucose; dTDP-3-amino-3,6-dideoxy-alpha-D-galactopyranose; dTDP-3-dimethylamino-3,6-dideoxy-alpha-D-galactopyranose; dTDP-3-dehydro-6-deoxy-alpha-D-galactopyranose; dTDP-3-acetamido-3,6-dideoxy-alpha-D-galactopyranose; dTDP-alpha-D-fucofuranose; dTDP-3-O-methyl-4-oxo-2,6-dideoxy-L-mannose; dTDP-3-N,N-dimethylamino-2,3,6-trideoxy-4-keto-D-glucose; dTDP-3-N,N-dimethylamino-4-oxo-2,3,6-trideoxy-L-allose; dTDP-4-hydroxyamino-4,6-dideoxy-alpha-D-glucose; dTDP-4-deoxy-4-thio-alpha-D-digitoxose; dTDP-3-O-methyl-beta-L-rhamnose; dTDP-4-oxo-alpha-D-xylose; dTDP-4-oxo-2-deoxy-alpha-D-pentos-2-ene; dTDP-4-oxo-2-deoxy-beta-L-xylose; dTDP-4-amino-2,4-dideoxy-beta-L-xylose; dTDP-4-methylamino-2,4-dideoxy-beta-L-xylose; dTDP-4-ethylamino-3-O-methyl-2,4-dideoxy-L-threo-pentopyranose; dTDP-3-methyl-4-oxo-alpha-D-ribopyranose; dTDP-madurosamine

[Modules complete in this genome]
  dTDP-L-Rha biosynthesis, Glc-1P => dTDP-L-Rha (M00793)

[Related pathways]
  Novobiocin biosynthesis; Amino sugar and nucleotide sugar metabolism; Streptomycin biosynthesis
